Tetrahydrofolate biosynthesis in Actinokineospora spheciospongiae

Class: Cofactor biosynthesis. Proteins placed by automatic annotation (unreviewed entries).

Sub-pathway: 2-amino-4-hydroxy-6-hydroxymethyl-7,8-dihydropteridine diphosphate from 7,8-dihydroneopterin triphosphate
Step 3 of 4: dihydroneopterin aldolase (EC 4.1.2.25). Genes: UO65_5262 (W7IZN9)
  7,8-dihydroneopterin = 6-hydroxymethyl-7,8-dihydropterin + glycolaldehyde [RHEA:10540]
Step 4 of 4: 2-amino-4-hydroxy-6-hydroxymethyldihydropteridine diphosphokinase (EC 2.7.6.3). Genes: UO65_5263 (W7IF96)
  6-hydroxymethyl-7,8-dihydropterin + ATP = (7,8-dihydropterin-6-yl)methyl diphosphate + AMP + H(+) [RHEA:11412]

Sub-pathway: 7,8-dihydrofolate from 2-amino-4-hydroxy-6-hydroxymethyl-7,8-dihydropteridine diphosphate and 4-aminobenzoate
Step 1 of 2: dihydropteroate synthase (EC 2.5.1.15). Genes: UO65_5261 (W7IGV8)
  (7,8-dihydropterin-6-yl)methyl diphosphate + 4-aminobenzoate = 7,8-dihydropteroate + diphosphate [RHEA:19949]

Not placed at a step:
Other members. Genes: UO65_0494 (W7IUZ0), UO65_3507 (W7IXP6)
